Organism: Paenibacillus nuruki. Proteins placed by automatic annotation (unreviewed entries).

Sub-pathway: CoA from (R)-pantothenate
Step 1 of 5: pantothenate kinase (EC 2.7.1.33). Genes: coaA (PTI45_02899, A0A1E3L1Q2), coaX (PTI45_00618, A0A1E3L892)
  (R)-pantothenate + ATP = (R)-4'-phosphopantothenate + ADP + H(+) [RHEA:16373]
Step 3 of 5: phosphopantothenoylcysteine decarboxylase (EC 4.1.1.36); phosphopantothenate--cysteine ligase (CTP) (EC 6.3.2.5). Genes: coaBC (PTI45_03695, A0A1E3KZQ4)
  N-[(R)-4-phosphopantothenoyl]-L-cysteine + H(+) = (R)-4'-phosphopantetheine + CO2 [RHEA:16793]
  (R)-4'-phosphopantothenate + L-cysteine + CTP = N-[(R)-4-phosphopantothenoyl]-L-cysteine + CMP + diphosphate + H(+) [RHEA:19397]
Step 4 of 5: pantetheine-phosphate adenylyltransferase (EC 2.7.7.3). Genes: coaD (PTI45_02016, A0A1E3L553)
  (R)-4'-phosphopantetheine + ATP + H(+) = 3'-dephospho-CoA + diphosphate [RHEA:19801]
Step 5 of 5: dephospho-CoA kinase (EC 2.7.1.24). Genes: coaE (PTI45_01563, A0A1E3L5V8)
  3'-dephospho-CoA + ATP = ADP + CoA + H(+) [RHEA:18245]

Pathway: coenzyme A biosynthesis (cofactor biosynthesis) in Paenibacillus nuruki.
